Heme A biosynthesis in Skermanella aerolata

Class: Porphyrin-containing compound metabolism. Proteins placed by automatic annotation (unreviewed entries).

Sub-pathway: heme A from heme O
Step 1 of 1: heme a synthase (EC 1.17.99.9). Genes: ctaA (SAE02_12850, A0A512DKZ0)
  Fe(II)-heme o + 2 A + H2O = Fe(II)-heme a + 2 AH2 [RHEA:63388]
